Organism: Mus musculus (translated from human by orthology)

Regulation collected from pathway and interaction resources:
1. Signalling regulators without a cited paper, each activates [this gene product]: Fyn, Map3k7, Mast2, Met, Prkca, Pxk, Sumo1 [Wang]
2. Signalling regulators without a cited paper, each acts on [this gene product]: Zap70 [PhosphoPoint]
3. Transcription factors without a cited paper, each regulates transcription of [this gene product]: Cebpa, Tp53 [PAZAR, RegNetwork, TRED, DoRothEA confidence A]
4. Binding partners, no direction known: Arih1 [BioGRID, DIP, HINT, HPRD, IntAct, Lit-BM-17; PMID 11278816, 21532592, 23707686, 10521492, 14623119, 24076655, 27312108, 27565346, 28552575, 28790309, 29311602, 29643511, 30587576, 33536622, 33607208, 33961781, 35716664]; Arih2 [HINT, HPRD, HuRI, IntAct, Lit-BM-17, SPIKE; PMID 12234920, 15545318, 16118314, 19340006, 24076655, 25224329, 29643511, 31253590, 33268465, 33961781, 34518685, 35716664, 16169070, 19549727, 32296183, 22037423]; Brca1 [HINT, HPRD, Lit-BM-17, SPIKE; PMID 12732733, 19712108, 16713569]; Cbl [BioGRID, DIP, HINT, HPRD, Lit-BM-17, SPIKE; PMID 10531381, 10966114, 12234920, 15062086, 18996392, 29643511, 11278816, 16735510]; Ccnb1ip1 [HPRD, Lit-BM-17, SPIKE; PMID 12612082]; Cul9 [HINT, HPRD, Lit-BM-17; PMID 10521492, 12526791, 29643511]; Dtx3 [HINT, SPIKE; PMID 29643511, 19549727]; Huwe1 [BioGRID, HINT; PMID 34403242, 19713937, 20007713, 23652204, 25723849, 27146073, 27701804, 29643511, 29964046, 34654719, 36346691, 9575161]; Itch [HINT, InnateDB; PMID 15350225, 15678106, 17592138, 17719543, 17996703, 18718449, 20068034, 22009753, 25723849, 26245901, 26949039, 27182664, 29212706, 29378950, 29515120, 29643511, 30017913, 34999730, 17038327]; Mid1 [HuRI, IntAct, SPIKE; PMID 19549727, 32296183]; Nedd4l [HINT, HPRD; PMID 18498246, 23695783, 25527291, 25752577, 26949039, 27182664, 29643511, 30587574, 33282879, 35858421, 9575161, 8576257]; Rbck1 [HINT, HuRI, IntAct, Lit-BM-17, SPIKE; PMID 17006537, 18303026, 29643511, 35122005, 35274759, 36631489, 36685275, 19549727, 32296183]; Rnf144a [HINT, HPRD, HuRI, IntAct, Lit-BM-17; PMID 10431818, 24979766, 27312108, 29311602, 19549727, 32296183]; Rnf144b [HPRD, Lit-BM-17, SPIKE; PMID 16427630, 19549727]; Rnf19a [BioGRID, HINT, HPRD; PMID 11237715, 12145308, 12750386, 29643511]; Rnf216 [HINT, HPRD, HuRI; PMID 29311602, 29643511, 31087003, 36631489, 15107846]; Rps27a [DIP, KEGG; PMID 18264111, 21532592]; Smad4 [CancerCellMap, HPRD; PMID 12794086]; Stub1 [BioGRID, HINT; PMID 36400309, 16714300, 30097011]; Traf6 [HINT, SPIKE; PMID 15953362, 16246731, 17353931, 29643511, 17145710]; Uba1 [BioGRID, HINT; PMID 30246024, 11807090, 17597759, 19250909, 22069333, 22350887, 25026213, 25527291, 27182664, 27425610, 28924046, 29263404, 29643511, 30097011, 30279270, 30587574, 34518685, 35271311, 36114200, 36563856, 36660824, 36758106, 8576257]; Uba52 [DIP, HINT; PMID 18264111, 21532592, 26949039]; Ubb [DIP, HINT, InnateDB, Wang; PMID 18264111, 21532592, 30015617, 30446597, 33961781, 24816145]; Ubc [DIP, HINT, KEGG; PMID 18264111, 21532592, 12938929, 19850743, 33536622, 34642328, 36631489, 9628897]; Ubox5 [HINT, HPRD, Lit-BM-17, SPIKE; PMID 11274149, 33961781, 19549727]

Target: Ube2l3
Identifier: P68037
Protein name: Ubiquitin-conjugating enzyme E2 L3